Pathway: Arginine biosynthesis - Bradyrhizobium ottawaense
KEGG pathway bot00220
Organism: Bradyrhizobium ottawaense (Prokaryotes > Bacteria > Alphaproteobacteria > Bradyrhizobium)
The steps and any description are KEGG's general ones. This genome's genes are matched to them by orthology.
Class: Metabolism > Amino acid metabolism

Ornithine biosynthesis, glutamate => ornithine (module M00028, complete in this genome)
(1) L-Glutamate => N-Acetyl-L-glutamate. Acetyl-CoA + L-Glutamate <=> CoA + N-Acetyl-L-glutamate (R00259, EC 2.3.1.1). Catalysed by glutamate N-acetyltransferase / amino-acid N-acetyltransferase: argJ (CIT37_13735).
(2) N-Acetyl-L-glutamate => N-Acetyl-L-glutamate 5-phosphate. ATP + N-Acetyl-L-glutamate <=> ADP + N-Acetyl-L-glutamate 5-phosphate (R02649, EC 2.7.2.8). Catalysed by acetylglutamate kinase: argB (CIT37_08320).
(3) N-Acetyl-L-glutamate 5-phosphate => N-Acetyl-L-glutamate 5-semialdehyde. N-Acetyl-L-glutamate 5-semialdehyde + Orthophosphate + NADP+ <=> N-Acetyl-L-glutamate 5-phosphate + NADPH + H+ (R03443, EC 1.2.1.38). Catalysed by N-acetyl-gamma-glutamyl-phosphate reductase: argC (CIT37_32385).
(4) N-Acetyl-L-glutamate 5-semialdehyde => N-Acetylornithine. N-Acetylornithine + 2-Oxoglutarate <=> N-Acetyl-L-glutamate 5-semialdehyde + L-Glutamate (R02283, EC 2.6.1.11). Catalysed by acetylornithine/N-succinyldiaminopimelate aminotransferase: CIT37_08780, CIT37_30980.
(5) N-Acetylornithine => L-Ornithine. N-Acetylornithine + H2O <=> Acetate + L-Ornithine (R00669, EC 3.5.1.16). Catalysed by acetylornithine deacetylase: argE (CIT37_27070), CIT37_33240, CIT37_35765. Alternatively: N-Acetylornithine + L-Glutamate <=> L-Ornithine + N-Acetyl-L-glutamate (R02282, EC 2.3.1.35). Catalysed by glutamate N-acetyltransferase / amino-acid N-acetyltransferase: argJ.

Arginine biosynthesis, ornithine => arginine (module M00844, complete in this genome)
(1) Carbamoyl phosphate + L-Ornithine => L-Citrulline. Carbamoyl phosphate + L-Ornithine <=> Orthophosphate + L-Citrulline (R01398, EC 2.1.3.3). Catalysed by ornithine carbamoyltransferase: argF (CIT37_08775).
(2) L-Citrulline + L-Aspartate => N-(L-Arginino)succinate. ATP + L-Citrulline + L-Aspartate <=> AMP + Diphosphate + N-(L-Arginino)succinate (R01954, EC 6.3.4.5). Catalysed by argininosuccinate synthase: argG (CIT37_11830).
(3) N-(L-Arginino)succinate => L-Arginine + Fumarate. N-(L-Arginino)succinate <=> Fumarate + L-Arginine (R01086, EC 4.3.2.1). Catalysed by argininosuccinate lyase: argH (CIT37_16495).

Ornithine-ammonia cycle (module M00978, partly present)
(1) Ammonia => L-Glutamine. ATP + L-Glutamate + Ammonia <=> ADP + Orthophosphate + L-Glutamine (R00253, EC 6.3.1.2). Catalysed by glutamine synthetase: CIT37_33160, CIT37_02575, glnA (CIT37_29425), CIT37_08920.
(2) L-Glutamine => Carbamoyl phosphate. 2 ATP + L-Glutamine + HCO3- + H2O <=> 2 ADP + Orthophosphate + L-Glutamate + Carbamoyl phosphate (R00575, EC 6.3.5.5). Catalysed by carbamoyl-phosphate synthase large subunit: carB (CIT37_18345); carbamoyl-phosphate synthase small subunit: carA (CIT37_18375).
(3) Carbamoyl phosphate => L-Citrulline. Reaction R01398 (argF), as in step 1 of module M00844.
(4) L-Citrulline => N-(L-Arginino)succinate. Reaction R01954 (argG), as in step 2 of module M00844.
(5) N-(L-Arginino)succinate => L-Arginine. Reaction R01086 (argH), as in step 3 of module M00844.
(6) L-Arginine => CO2 + Ammonia. Reaction R13308. No gene is listed for this step.

Further reactions
  N-Acetyl-L-citrulline => L-Citrulline. N-Acetyl-L-citrulline + H2O <=> Acetate + L-Citrulline (R09107, EC 3.5.1.16). Catalysed by acetylornithine deacetylase: argE, CIT37_33240, CIT37_35765.
  L-Arginine => L-Ornithine + Urea. L-Arginine + H2O <=> L-Ornithine + Urea (R00551, EC 3.5.3.1). Catalysed by arginase: rocF (CIT37_23655).
  L-Arginine <=> L-Citrulline. L-Arginine + H2O <=> L-Citrulline + Ammonia (R00552, EC 3.5.3.6). Catalysed by arginine deiminase: arcA (CIT37_22665).
  L-Glutamine => Ammonia. L-Glutamine + H2O <=> L-Glutamate + Ammonia (R00256, EC 3.5.1.2, 6.3.5.5). Catalysed by glutaminase: glsA (CIT37_34355); carbamoyl-phosphate synthase large subunit: carB; carbamoyl-phosphate synthase small subunit: carA; phosphoribosylformylglycinamidine synthase subunit PurQ / glutaminase: purQ (CIT37_25680).
  Urea-1-carboxylate => CO2. Urea-1-carboxylate + H2O <=> 2 CO2 + 2 Ammonia (R00005, EC 3.5.1.54). Catalysed by allophanate hydrolase: atzF (CIT37_09080).
  Urea => Ammonia + HCO3-. Urea + 2 H2O <=> HCO3- + 2 Ammonia (R13420, EC 3.5.1.5). Catalysed by urease subunit alpha: ureC (CIT37_06190); urease subunit beta: CIT37_06200; urease subunit gamma: CIT37_06205.
  2-Oxoglutarate => L-Glutamate. L-Aspartate + 2-Oxoglutarate <=> Oxaloacetate + L-Glutamate (R00355, EC 2.6.1.1). Catalysed by aspartate aminotransferase: CIT37_03915, CIT37_18140, CIT37_35635.

Compounds on the reference map, across all species
CO2; Ammonia; L-Glutamate; 2-Oxoglutarate; L-Aspartate; L-Arginine; L-Glutamine; L-Ornithine; Urea; Fumarate; Carbamoyl phosphate; HCO3-; L-Citrulline; N-Acetylornithine; N-Acetyl-L-glutamate; Urea-1-carboxylate; N-Acetyl-L-glutamate 5-semialdehyde; N-(L-Arginino)succinate; N-Acetyl-L-glutamate 5-phosphate; N-Acetyl-L-citrulline; LysW-L-glutamate; LysW-L-glutamyl 5-phosphate; LysW-L-glutamate 5-semialdehyde; LysW-L-ornithine

Modules complete in this genome
  Ornithine biosynthesis, glutamate => ornithine (M00028)
  Arginine biosynthesis, ornithine => arginine (M00844)

Related pathways
  Citrate cycle (TCA cycle); Pyrimidine metabolism; Alanine, aspartate and glutamate metabolism; Arginine and proline metabolism; D-Amino acid metabolism; Nitrogen metabolism
